Oxidative phosphorylation in Nitrosomonas europaea ATCC 19718

Class: Energy metabolism. Proteins placed by automatic annotation (unreviewed entries).

Member: cytochrome-c oxidase (EC 7.1.1.9). Genes: coxA (NE1016, Q82VQ0)
  4 Fe(II)-[cytochrome c] + O2 + 8 H(+)(in) = 4 Fe(III)-[cytochrome c] + 2 H2O + 4 H(+)(out) [RHEA:11436]
